Pyruvate fermentation to lactate in Pandion haliaetus

Class: Fermentation. Proteins placed by automatic annotation (unreviewed entries).

Sub-pathway: (S)-lactate from pyruvate
Step 1 of 1: L-lactate dehydrogenase (EC 1.1.1.27). Genes: Ldhb (PANHAL_R05379, A0A7L2WXK7), Ldha (PANHAL_R12706, A0A7L2X1U9)
  (S)-lactate + NAD(+) = pyruvate + NADH + H(+) [RHEA:23444]
